Biotin metabolism - Tepidanaerobacter acetatoxydans Re1
KEGG pathway tep00780
Organism: Tepidanaerobacter acetatoxydans Re1 (Prokaryotes > Bacteria > Clostridia > Tepidanaerobacter)
Derived from the reference map by orthology, which does not show that the pathway is active here.
Class: Metabolism > Metabolism of cofactors and vitamins

Biotin (vitamin H or vitamin B7) is the essential cofactor of biotin-dependent carboxylases, such as pyruvate carboxylase and acetyl-CoA carboxylase. Mammals cannot synthesize biotin, while in bacteria, fungi, and plants it is synthesized from pimelate thioester through different pathways. In E. coli and many organisms, pimelate thioester is derived from malonyl-ACP. The pathway starts with the methylation to malonyl-ACP methyl ester, followed by the fatty acid chain elongation cycle to form pimeloyl-ACP methyl ester, which is then demethylated to form pimeloyl-ACP. Pimeloyl-ACP is converted to biotin through the final four steps in the biotin bicyclic ring assembly, which are conserved among biotin-producing organisms. In B. subtilis, biotin is derived from pimeloyl-ACP formed by oxidative cleavage of long-chain acyl-ACPs. Some bacteria synthesize biotin from pimeloyl-CoA derived from pimelate. Biotin is covalently attached to biotin-dependent carboxylase by biotin protein ligase, also known as holocarboxylase synthase in mammals, to form an active holocarboxylase. After degradation of the biotinylated carboxylase into biocytin, it is further degraded by biotinidase to release free biotin, which is recycled in holocarboxylase synthesis. Biotin is catabolized by beta-oxidation of the valeric acid side chain or oxidation of sulfur in the heterocyclic ring.

## Pimeloyl-ACP biosynthesis, BioC-BioH pathway, malonyl-ACP => pimeloyl-ACP (module M00572, partly present)
1) Malonyl-[acyl-carrier protein] => Malonyl-[acp] methyl ester. Reaction R09543. No gene is listed for this step.
2) Malonyl-[acp] methyl ester => 3-Ketoglutaryl-[acp] methyl ester. Malonyl-[acp] methyl ester + Malonyl-[acyl-carrier protein] <=> 3-Ketoglutaryl-[acp] methyl ester + CO2 + Acyl-carrier protein (R10115, EC 2.3.1.179). Catalysed by 3-oxoacyl-[acyl-carrier-protein] synthase II: TepRe1_1192.
3) 3-Ketoglutaryl-[acp] methyl ester => 3-Hydroxyglutaryl-[acp] methyl ester. 3-Ketoglutaryl-[acp] methyl ester + NADPH + H+ <=> 3-Hydroxyglutaryl-[acp] methyl ester + NADP+ (R10116, EC 1.1.1.100). Catalysed by 3-oxoacyl-[acyl-carrier protein] reductase: TepRe1_1190.
4) 3-Hydroxyglutaryl-[acp] methyl ester => Enoylglutaryl-[acp] methyl ester. 3-Hydroxyglutaryl-[acp] methyl ester <=> Enoylglutaryl-[acp] methyl ester + H2O (R10117, EC 4.2.1.59). Catalysed by 3-hydroxyacyl-[acyl-carrier-protein] dehydratase: TepRe1_2065.
5) Enoylglutaryl-[acp] methyl ester => Glutaryl-[acp] methyl ester. Reaction R10118. No gene is listed for this step.
6) Glutaryl-[acp] methyl ester => 3-Ketopimeloyl-[acp] methyl ester. Glutaryl-[acp] methyl ester + Malonyl-[acyl-carrier protein] <=> 3-Ketopimeloyl-[acp] methyl ester + CO2 + Acyl-carrier protein (R10119, EC 2.3.1.179). Catalysed by 3-oxoacyl-[acyl-carrier-protein] synthase II: TepRe1_1192.
7) 3-Ketopimeloyl-[acp] methyl ester => 3-Hydroxypimeloyl-[acp] methyl ester. 3-Ketopimeloyl-[acp] methyl ester + NADPH + H+ <=> 3-Hydroxypimeloyl-[acp] methyl ester + NADP+ (R10120, EC 1.1.1.100). Catalysed by 3-oxoacyl-[acyl-carrier protein] reductase: TepRe1_1190.
8) 3-Hydroxypimeloyl-[acp] methyl ester => Enoylpimeloyl-[acp] methyl ester. 3-Hydroxypimeloyl-[acp] methyl ester <=> Enoylpimeloyl-[acp] methyl ester + H2O (R10121, EC 4.2.1.59). Catalysed by 3-hydroxyacyl-[acyl-carrier-protein] dehydratase: TepRe1_2065.
9) Enoylpimeloyl-[acp] methyl ester => Pimeloyl-[acyl-carrier protein] methyl ester. Reaction R10122. No gene is listed for this step.
10) Pimeloyl-[acyl-carrier protein] methyl ester => Pimeloyl-[acyl-carrier protein]. Reaction R09725. No gene is listed for this step.

## Further reactions
  Dethiobiotin => Biotin. Dethiobiotin + Sulfur donor + 2 S-Adenosyl-L-methionine + 2 e- + 2 H+ <=> Biotin + 2 L-Methionine + 2 5'-Deoxyadenosine (R01078, EC 2.8.1.6). Catalysed by biotin synthase: TepRe1_0225.
  Biotin => Biotinyl-5'-AMP. ATP + Biotin <=> Diphosphate + Biotinyl-5'-AMP (R01074, EC 6.3.4.15). Catalysed by BirA family transcriptional regulator, biotin operon repressor / biotin---[acetyl-CoA-carboxylase] ligase: TepRe1_1914.
  Biotinyl-5'-AMP => Holo-[carboxylase]. Biotinyl-5'-AMP + Apo-[carboxylase] <=> AMP + Holo-[carboxylase] (R05145, EC 6.3.4.15). Catalysed by BirA family transcriptional regulator, biotin operon repressor / biotin---[acetyl-CoA-carboxylase] ligase: TepRe1_1914.

## Compounds on the reference map, across all species
L-Lysine; Urea; Biotin; 7,8-Diaminononanoate; Pimeloyl-CoA; 8-Amino-7-oxononanoate; Malonyl-[acyl-carrier protein]; Biotinyl-CoA; Dethiobiotin; Pimelate; Biocytin; Biotinyl-5'-AMP; Holo-[carboxylase]; Malonyl-[acp] methyl ester; Pimeloyl-[acyl-carrier protein]; Pimeloyl-[acyl-carrier protein] methyl ester; 3-Ketoglutaryl-[acp] methyl ester; 3-Hydroxyglutaryl-[acp] methyl ester; Enoylglutaryl-[acp] methyl ester; Glutaryl-[acp] methyl ester; 3-Ketopimeloyl-[acp] methyl ester; 3-Hydroxypimeloyl-[acp] methyl ester; Enoylpimeloyl-[acp] methyl ester; Bisnorbiotin; Tetranorbiotin; Biotin sulfoxide; Biotin sulfone; Long-chain acyl-[acyl-carrier protein]; 8-Amino-7-(carboxyamino)nonanoate

## Related pathways
  Fatty acid biosynthesis; Lysine degradation
